A KEGG organism pathway
Organism: Jejuibacter calystegiae (Prokaryotes > Bacteria > Enterobacteria > Jejuibacter)
Derived from the reference map by orthology, which does not show that the pathway is active here.

Reaction sequence 1:
1) Pyruvate + Thiamin diphosphate => 2-(alpha-Hydroxyethyl)thiamine diphosphate. Pyruvate + Thiamin diphosphate <=> 2-(alpha-Hydroxyethyl)thiamine diphosphate + CO2 (R00014, EC 1.2.4.1). Catalysed by pyruvate dehydrogenase E1 component: aceE (FEM41_09630).
2) 2-(alpha-Hydroxyethyl)thiamine diphosphate + Enzyme N6-(lipoyl)lysine <=> [Dihydrolipoyllysine-residue acetyltransferase] S-acetyldihydrolipoyllysine + Thiamin diphosphate (R03270, EC 1.2.4.1). Catalysed by pyruvate dehydrogenase E1 component: aceE.
3) [Dihydrolipoyllysine-residue acetyltransferase] S-acetyldihydrolipoyllysine => Acetyl-CoA + Enzyme N6-(dihydrolipoyl)lysine. Acetyl-CoA + Enzyme N6-(dihydrolipoyl)lysine <=> CoA + [Dihydrolipoyllysine-residue acetyltransferase] S-acetyldihydrolipoyllysine (R02569, EC 2.3.1.12). Catalysed by pyruvate dehydrogenase E2 component (dihydrolipoyllysine-residue acetyltransferase): aceF (FEM41_09635).
Alternative to steps 1-3: Pyruvate => Acetyl-CoA. Pyruvate + CoA + NAD+ <=> Acetyl-CoA + CO2 + NADH + H+ (R00209, EC 1.2.1.104). Catalysed by pyruvate dehydrogenase E1 component: aceE; dihydrolipoyl dehydrogenase: lpdA (FEM41_09640); pyruvate dehydrogenase E2 component (dihydrolipoyllysine-residue acetyltransferase): aceF. Alternatively: 2 Reduced ferredoxin + Acetyl-CoA + CO2 + 2 H+ <=> 2 Oxidized ferredoxin + Pyruvate + CoA (R01196, EC 1.2.7.1). Catalysed by pyruvate-ferredoxin/flavodoxin oxidoreductase: nifJ (FEM41_14980), nifJ (FEM41_18630). Alternatively: Pyruvate + CoA + Oxidized flavodoxin <=> Acetyl-CoA + CO2 + Reduced flavodoxin (R10866, EC 1.2.8.1). Catalysed by pyruvate-ferredoxin/flavodoxin oxidoreductase: nifJ.
4) Enzyme N6-(dihydrolipoyl)lysine <=> Enzyme N6-(lipoyl)lysine. Enzyme N6-(dihydrolipoyl)lysine + NAD+ <=> Enzyme N6-(lipoyl)lysine + NADH + H+ (R07618, EC 1.8.1.4). Catalysed by dihydrolipoyl dehydrogenase: lpdA.

Reaction sequence 2:
1) Octanoyl-[acp] => [Lipoyl-carrier protein E2]-N6-octanoyl-L-lysine. Octanoyl-[acp] + Lipoyl-carrier protein E2 <=> [Lipoyl-carrier protein E2]-N6-octanoyl-L-lysine + Acyl-carrier protein (R12427, EC 2.3.1.181). Catalysed by lipoyl(octanoyl) transferase: lipB (FEM41_13090).
2) [Lipoyl-carrier protein E2]-N6-octanoyl-L-lysine => Enzyme N6-(dihydrolipoyl)lysine. [Lipoyl-carrier protein E2]-N6-octanoyl-L-lysine + [Fe-S] cluster scaffold protein carrying a [4Fe-4S]2+ cluster + 2 S-Adenosyl-L-methionine + 2 Reduced [2Fe-2S] ferredoxin + 8 H+ <=> Enzyme N6-(dihydrolipoyl)lysine + [Fe-S] cluster scaffold protein + 2 Hydrogen sulfide + 4 Fe2+ + 2 L-Methionine + 2 5'-Deoxyadenosine + 2 Oxidized [2Fe-2S] ferredoxin (R12423, EC 2.8.1.8). Catalysed by lipoyl synthase: lipA (FEM41_13085).
3) From the substrate of step 1: Octanoyl-[acp] => [Glycine cleavage system H]-N6-octanoyl-L-lysine. Octanoyl-[acp] + Glycine cleavage system H <=> [Glycine cleavage system H]-N6-octanoyl-L-lysine + Acyl-carrier protein (R12428, EC 2.3.1.181). Catalysed by lipoyl(octanoyl) transferase: lipB.
4) [Glycine cleavage system H]-N6-octanoyl-L-lysine => Dihydrolipoylprotein. [Glycine cleavage system H]-N6-octanoyl-L-lysine + [Fe-S] cluster scaffold protein carrying a [4Fe-4S]2+ cluster + 2 S-Adenosyl-L-methionine + 2 Reduced [2Fe-2S] ferredoxin + 8 H+ <=> Dihydrolipoylprotein + [Fe-S] cluster scaffold protein + 2 Hydrogen sulfide + 4 Fe2+ + 2 L-Methionine + 2 5'-Deoxyadenosine + 2 Oxidized [2Fe-2S] ferredoxin (R12424, EC 2.8.1.8). Catalysed by lipoyl synthase: lipA.

Reaction sequence 3:
1) Glycine + Lipoylprotein <=> [Protein]-S8-aminomethyldihydrolipoyllysine + CO2 (R03425, EC 1.4.4.2). Catalysed by glycine cleavage system P protein (glycine dehydrogenase): gcvP (FEM41_00800), gcvP (FEM41_15005).
2) [Protein]-S8-aminomethyldihydrolipoyllysine + Tetrahydrofolate <=> Dihydrolipoylprotein + 5,10-Methylenetetrahydrofolate + Ammonia (R04125, EC 2.1.2.10). Catalysed by glycine cleavage system T protein (aminomethyltransferase): gcvT (FEM41_00810), gcvT (FEM41_14995).
3) Dihydrolipoylprotein <=> Lipoylprotein. Dihydrolipoylprotein + NAD+ <=> Lipoylprotein + NADH + H+ (R03815, EC 1.8.1.4). Catalysed by dihydrolipoyl dehydrogenase: lpdA.
4) From the substrate of step 2: Glycine + Tetrahydrofolate => Ammonia + 5,10-Methylenetetrahydrofolate. Glycine + Tetrahydrofolate + NAD+ <=> 5,10-Methylenetetrahydrofolate + Ammonia + CO2 + NADH + H+ (R01221, EC 1.4.1.27). Catalysed by glycine cleavage system P protein (glycine dehydrogenase): gcvP; dihydrolipoyl dehydrogenase: lpdA; glycine cleavage system T protein (aminomethyltransferase): gcvT; glycine cleavage system H protein: gcvH (FEM41_00805), gcvH (FEM41_15000).

Further reactions:
2-Oxoglutarate + Thiamin diphosphate => 3-Carboxy-1-hydroxypropyl-ThPP. 2-Oxoglutarate + Thiamin diphosphate <=> 3-Carboxy-1-hydroxypropyl-ThPP + CO2 (R00621, EC 1.2.4.2). Catalysed by 2-oxoglutarate dehydrogenase E1 component: sucA (FEM41_13430).
3-Carboxy-1-hydroxypropyl-ThPP + Enzyme N6-(lipoyl)lysine <=> [Dihydrolipoyllysine-residue succinyltransferase] S-succinyldihydrolipoyllysine + Thiamin diphosphate (R03316, EC 1.2.4.2). Catalysed by 2-oxoglutarate dehydrogenase E1 component: sucA.
[Dihydrolipoyllysine-residue succinyltransferase] S-glutaryldihydrolipoyllysine => Enzyme N6-(dihydrolipoyl)lysine + Glutaryl-CoA. Glutaryl-CoA + Enzyme N6-(dihydrolipoyl)lysine <=> CoA + [Dihydrolipoyllysine-residue succinyltransferase] S-glutaryldihydrolipoyllysine (R02571, EC 2.3.1.61). Catalysed by 2-oxoglutarate dehydrogenase E2 component (dihydrolipoamide succinyltransferase): odhB (FEM41_13435).
[Dihydrolipoyllysine-residue succinyltransferase] S-succinyldihydrolipoyllysine => Succinyl-CoA + Enzyme N6-(dihydrolipoyl)lysine. Succinyl-CoA + Enzyme N6-(dihydrolipoyl)lysine <=> CoA + [Dihydrolipoyllysine-residue succinyltransferase] S-succinyldihydrolipoyllysine (R02570, EC 2.3.1.61). Catalysed by 2-oxoglutarate dehydrogenase E2 component (dihydrolipoamide succinyltransferase): odhB.
(R)-Lipoate => Lipoyl-AMP. ATP + (R)-Lipoate <=> Diphosphate + Lipoyl-AMP (R07770, EC 6.3.1.20). Catalysed by lipoate---protein ligase: FEM41_09060.
Octanoic acid => [Lipoyl-carrier protein E2]-N6-octanoyl-L-lysine. ATP + Octanoic acid + Lipoyl-carrier protein E2 <=> [Lipoyl-carrier protein E2]-N6-octanoyl-L-lysine + AMP + Diphosphate (R12429, EC 6.3.1.20). Catalysed by lipoate---protein ligase: FEM41_09060.
(R)-Lipoate => Lipoylprotein. ATP + (R)-Lipoate + Glycine cleavage system H <=> Lipoylprotein + AMP + Diphosphate (R12433, EC 6.3.1.20). Catalysed by lipoate---protein ligase: FEM41_09060.
Dihydrolipoate => Dihydrolipoyl-AMP. ATP + Dihydrolipoate <=> Dihydrolipoyl-AMP + Diphosphate (R12434). Catalysed by lipoate---protein ligase: FEM41_09060.
(R)-Lipoate => Enzyme N6-(lipoyl)lysine. ATP + (R)-Lipoate + Lipoyl-carrier protein E2 <=> Enzyme N6-(lipoyl)lysine + AMP + Diphosphate (R12449, EC 6.3.1.20). Catalysed by lipoate---protein ligase: FEM41_09060.

Name of this pathway: Lipoic acid metabolism - Jejuibacter calystegiae
KEGG pathway izh00785
Class: Metabolism > Metabolism of cofactors and vitamins

Modules complete in this genome:
Glycine cleavage system (M00621)
Pyruvate oxidation, pyruvate => acetyl-CoA (M00307)
Lipoic acid biosynthesis, plants and bacteria, octanoyl-ACP => dihydrolipoyl-E2/H (M00881)
